Organism: Brenneria salicis ATCC 15712 = DSM 30166. Proteins placed by automatic annotation (unreviewed entries).

Member: galactokinase (EC 2.7.1.6). Genes: galK (DES54_12920, A0A366I157)
  alpha-D-galactose + ATP = alpha-D-galactose 1-phosphate + ADP + H(+) [RHEA:13553]
Member: UDP-glucose--hexose-1-phosphate uridylyltransferase (EC 2.7.7.12). Genes: DES54_12921 (A0A366I3B7)
  alpha-D-galactose 1-phosphate + UDP-alpha-D-glucose = alpha-D-glucose 1-phosphate + UDP-alpha-D-galactose [RHEA:13989]
Member: UDP-glucose 4-epimerase (EC 5.1.3.2). Genes: DES54_10123 (A0A366IBP8)
  UDP-alpha-D-glucose = UDP-alpha-D-galactose [RHEA:22168]

Pathway: galactose metabolism (carbohydrate metabolism) in Brenneria salicis ATCC 15712 = DSM 30166.
